Reactions with no subsystem in Kluyveromyces lactis (part 11 of 17)
Subsystem of ecModel (Yeast-Species-GEMs, ec_Kluyveromyces_lactis_GEM), a genome-scale metabolic model of Kluyveromyces lactis. It holds 3409 reactions and 647 genes.

reaction | equation | compartment | EC | gene rule | PMID
r_1147_REV: ergosterol transport (reversible) | ergosterol [cytoplasm] → ergosterol [extracellular] | several | - | PDR11 or AUS1 | -
r_1758_REV: ergosterol transport (reversible) | ergosterol [cytoplasm] → ergosterol [endoplasmic reticulum] | several | - | - | -
r_1758: ergosterol transport | ergosterol [endoplasmic reticulum] → ergosterol [cytoplasm] | several | - | - | -
r_3939: ergosterol transport, ER-ER membrane | ergosterol [endoplasmic reticulum] → ergosterol [endoplasmic reticulum membrane] | several | - | - | -
r_3939_REV: ergosterol transport, ER-ER membrane (reversible) | ergosterol [endoplasmic reticulum membrane] → ergosterol [endoplasmic reticulum] | several | - | - | -
r_1149: ethanolamine transport | ethanolamine [extracellular] → ethanolamine [cytoplasm] | several | - | HNM1 | -
r_1149_REV: ethanolamine transport (reversible) | ethanolamine [cytoplasm] → ethanolamine [extracellular] | several | - | HNM1 | -
r_1164: folic acid transport | folate [extracellular] → folate [cytoplasm] | several | - | - | -
r_1164_REV: folic acid transport (reversible) | folate [cytoplasm] → folate [extracellular] | several | - | - | -
r_1176: guanine transport | guanine [extracellular] + H+ [extracellular] → guanine [cytoplasm] + H+ [cytoplasm] | several | - | KLLA0_C08283g or FCY21 or FCY22 or TPN1 | -
r_1819: guanine transport | guanine [cytoplasm] → guanine [mitochondrion] | several | - | - | -
r_1819_REV: guanine transport (reversible) | guanine [mitochondrion] → guanine [cytoplasm] | several | - | - | -
r_1176_REV: guanine transport (reversible) | guanine [cytoplasm] + H+ [cytoplasm] → guanine [extracellular] + H+ [extracellular] | several | - | KLLA0_C08283g or FCY21 or FCY22 or TPN1 | -
r_1182: isopentenyl diphosphate transport | isopentenyl diphosphate [cytoplasm] → isopentenyl diphosphate [mitochondrion] | several | - | - | -
r_1182_REV: isopentenyl diphosphate transport (reversible) | isopentenyl diphosphate [mitochondrion] → isopentenyl diphosphate [cytoplasm] | several | - | - | -
r_1184: L-arganine transport | H+ [extracellular] + L-arginine [extracellular] → H+ [cytoplasm] + L-arginine [cytoplasm] | several | - | CAN1 or GAP1 or ALP1 | -
r_1185: L-arganine transport | H+ [vacuole] + L-arginine [cytoplasm] → H+ [cytoplasm] + L-arginine [vacuole] | several | - | YPQ1 | -
r_4161: Probable vacuolar amino acid transporter YPQ3 (PQ-loop repeat-containing protein 3) (Protein RTC2) (Restriction of telomere capping protein 2) | L-arginine [vacuole] → L-arginine [cytoplasm] | several | - | RTC2 or YPQ2 | -
r_1657: arginine transport | H+ [cytoplasm] + L-arginine [cytoplasm] → H+ [mitochondrion] + L-arginine [mitochondrion] | several | - | RTC2 | -
r_1184_REV: L-arganine transport (reversible) | H+ [cytoplasm] + L-arginine [cytoplasm] → H+ [extracellular] + L-arginine [extracellular] | several | - | CAN1 or GAP1 or ALP1 | -
r_4161_REV: Probable vacuolar amino acid transporter YPQ3 (PQ-loop repeat-containing protein 3) (Protein RTC2) (Restriction of telomere capping protein 2) (reversible) | L-arginine [cytoplasm] → L-arginine [vacuole] | several | - | RTC2 or YPQ2 | -
r_4366_REV: ATP:L-arginine Nomega-phosphotransferase (reversible) | ATP + L-arginine → ADP + H+ + N(omega)-phospho-L-arginine | cytoplasm | 2.7.3.3 | - | -
r_4366: ATP:L-arginine Nomega-phosphotransferase | ADP + H+ + N(omega)-phospho-L-arginine → ATP + L-arginine | cytoplasm | 2.7.3.3 | - | -
r_4367_REV: L-arginine phosphate transport in/out via proton symport (reversible) | H+ [cytoplasm] + N(omega)-phospho-L-arginine [cytoplasm] → H+ [extracellular] + N(omega)-phospho-L-arginine [extracellular] | several | - | - | -
r_4367: L-arginine phosphate transport in/out via proton symport | H+ [extracellular] + N(omega)-phospho-L-arginine [extracellular] → H+ [cytoplasm] + N(omega)-phospho-L-arginine [cytoplasm] | several | - | - | -
r_1186: L-asparagine transport | H+ [extracellular] + L-asparagine [extracellular] → H+ [cytoplasm] + L-asparagine [cytoplasm] | several | - | AGP1 or GNP1 or GAP1 or DIP5 | -
r_1187: L-asparagine transport | H+ [vacuole] + L-asparagine [cytoplasm] → H+ [cytoplasm] + L-asparagine [vacuole] | several | - | AVT1 | -
r_1658: asparagine transport | L-asparagine [cytoplasm] → L-asparagine [mitochondrion] | several | - | GNP1 | -
r_1186_REV: L-asparagine transport (reversible) | H+ [cytoplasm] + L-asparagine [cytoplasm] → H+ [extracellular] + L-asparagine [extracellular] | several | - | AGP1 or GNP1 or GAP1 or DIP5 | -
r_1189: L-aspartate transport | H+ [vacuole] + L-aspartate [vacuole] → H+ [cytoplasm] + L-aspartate [cytoplasm] | several | - | AVT6 | -
r_1195: L-glutamate transport | H+ [vacuole] + L-glutamate [vacuole] → H+ [cytoplasm] + L-glutamate [cytoplasm] | several | - | AVT6 | -
r_1200: L-histidine transport, vacuolar | H+ [vacuole] + L-histidine [cytoplasm] → H+ [cytoplasm] + L-histidine [vacuole] | several | - | YPQ1 or VBA3 or VBA1 | -
r_4162: Probable vacuolar amino acid transporter YPQ3 (PQ-loop repeat-containing protein 3) (Protein RTC2) (Restriction of telomere capping protein 2) | L-histidine [vacuole] → L-histidine [cytoplasm] | several | - | RTC2 or YPQ2 | -
r_1837: L-histidine transport, mitochondrial | L-histidine [cytoplasm] → L-histidine [mitochondrion] | several | - | RTC2 | -
r_1201_REV: L-histidine transport (reversible) | H+ [cytoplasm] + L-histidine [cytoplasm] → H+ [extracellular] + L-histidine [extracellular] | several | - | TAT1 or HIP1 or GAP1 | -
r_1201: L-histidine transport | H+ [extracellular] + L-histidine [extracellular] → H+ [cytoplasm] + L-histidine [cytoplasm] | several | - | TAT1 or HIP1 or GAP1 | -
r_4162_REV: Probable vacuolar amino acid transporter YPQ3 (PQ-loop repeat-containing protein 3) (Protein RTC2) (Restriction of telomere capping protein 2) (reversible) | L-histidine [cytoplasm] → L-histidine [vacuole] | several | - | RTC2 or YPQ2 | -
r_1209: L-leucine transport, vacuoluar | H+ [vacuole] + L-leucine [cytoplasm] → H+ [cytoplasm] + L-leucine [vacuole] | several | - | AVT1 | -
r_1211: L-leucine transport | H+ [extracellular] + L-leucine [extracellular] → H+ [cytoplasm] + L-leucine [cytoplasm] | several | - | BAP2 or TAT1 or AGP1 or BAP3 or GNP1 or GAP1 | -
r_1211_REV: L-leucine transport (reversible) | H+ [cytoplasm] + L-leucine [cytoplasm] → H+ [extracellular] + L-leucine [extracellular] | several | - | BAP2 or TAT1 or AGP1 or BAP3 or GNP1 or GAP1 | -
r_1212: L-lysine transport | H+ [vacuole] + L-lysine [cytoplasm] → H+ [cytoplasm] + L-lysine [vacuole] | several | - | YPQ1 or VBA3 or VBA1 | -
r_4163: Probable vacuolar amino acid transporter YPQ3 (PQ-loop repeat-containing protein 3) (Protein RTC2) (Restriction of telomere capping protein 2) | L-lysine [vacuole] → L-lysine [cytoplasm] | several | - | RTC2 or YPQ2 | -
r_1919: lysine transport | L-lysine [cytoplasm] → L-lysine [mitochondrion] | several | - | RTC2 | -
r_1213_REV: L-lysine transport (reversible) | H+ [cytoplasm] + L-lysine [cytoplasm] → H+ [extracellular] + L-lysine [extracellular] | several | - | GAP1 or LYP1 | -
r_1213: L-lysine transport | H+ [extracellular] + L-lysine [extracellular] → H+ [cytoplasm] + L-lysine [cytoplasm] | several | - | GAP1 or LYP1 | -
r_4163_REV: Probable vacuolar amino acid transporter YPQ3 (PQ-loop repeat-containing protein 3) (Protein RTC2) (Restriction of telomere capping protein 2) (reversible) | L-lysine [cytoplasm] → L-lysine [vacuole] | several | - | RTC2 or YPQ2 | -
r_1215: L-phenylalanine transport | H+ [extracellular] + L-phenylalanine [extracellular] → H+ [cytoplasm] + L-phenylalanine [cytoplasm] | several | - | BAP2 or AGP1 or BAP3 or GAP1 or TAT2 | -
r_2004: phenylalanine transport | L-phenylalanine [cytoplasm] → L-phenylalanine [mitochondrion] | several | - | - | -
r_1215_REV: L-phenylalanine transport (reversible) | H+ [cytoplasm] + L-phenylalanine [cytoplasm] → H+ [extracellular] + L-phenylalanine [extracellular] | several | - | BAP2 or AGP1 or BAP3 or GAP1 or TAT2 | -
r_1216: L-proline transport | H+ [extracellular] + L-proline [extracellular] → H+ [cytoplasm] + L-proline [cytoplasm] | several | - | GAP1 or PUT4 | -
r_1905: L-proline transport | L-proline [cytoplasm] → L-proline [mitochondrion] | several | - | - | -
r_4187: L-proline:tRNA(Pro) ligase (AMP-forming) | ATP + L-proline + tRNA(Pro) → AMP + diphosphate + Pro-tRNA(Pro) | mitochondrion | 6.1.1.15 | AIM10 | -
r_1905_REV: L-proline transport (reversible) | L-proline [mitochondrion] → L-proline [cytoplasm] | several | - | - | -
r_1216_REV: L-proline transport (reversible) | H+ [cytoplasm] + L-proline [cytoplasm] → H+ [extracellular] + L-proline [extracellular] | several | - | GAP1 or PUT4 | -
r_1217: L-serine transport | H+ [extracellular] + L-serine [extracellular] → H+ [cytoplasm] + L-serine [cytoplasm] | several | - | AGP1 or GNP1 or AGP3 or GAP1 or DIP5 or TMS1 | -
r_1907: L-serine transport | L-serine [cytoplasm] → L-serine [endoplasmic reticulum] | several | - | GAP1 | -
r_1907_REV: L-serine transport (reversible) | L-serine [endoplasmic reticulum] → L-serine [cytoplasm] | several | - | GAP1 | -
r_2045: serine transport | L-serine [cytoplasm] → L-serine [mitochondrion] | several | - | GNP1 | -
r_2045_REV: serine transport (reversible) | L-serine [mitochondrion] → L-serine [cytoplasm] | several | - | GNP1 | -
r_3545: L-serine transport, cytoplasm-ER membrane | L-serine [cytoplasm] → L-serine [endoplasmic reticulum membrane] | several | - | GAP1 | -
r_3545_REV: L-serine transport, cytoplasm-ER membrane (reversible) | L-serine [endoplasmic reticulum membrane] → L-serine [cytoplasm] | several | - | GAP1 | -
r_1217_REV: L-serine transport (reversible) | H+ [cytoplasm] + L-serine [cytoplasm] → H+ [extracellular] + L-serine [extracellular] | several | - | AGP1 or GNP1 or AGP3 or GAP1 or DIP5 or TMS1 | -
r_1218: L-threonine transport | H+ [extracellular] + L-threonine [extracellular] → H+ [cytoplasm] + L-threonine [cytoplasm] | several | - | TAT1 or AGP1 or BAP3 or GNP1 or GAP1 | -
r_2072: threonine transport | L-threonine [cytoplasm] → L-threonine [mitochondrion] | several | - | GNP1 | -
r_4441: L-threonine transport, vacuoluar | L-threonine [cytoplasm] → L-threonine [vacuole] | several | - | - | -
r_4441_REV: L-threonine transport, vacuoluar (reversible) | L-threonine [vacuole] → L-threonine [cytoplasm] | several | - | - | -
r_1218_REV: L-threonine transport (reversible) | H+ [cytoplasm] + L-threonine [cytoplasm] → H+ [extracellular] + L-threonine [extracellular] | several | - | TAT1 or AGP1 or BAP3 or GNP1 or GAP1 | -
r_1219: L-tryptophan transport | H+ [extracellular] + L-tryptophan [extracellular] → H+ [cytoplasm] + L-tryptophan [cytoplasm] | several | - | BAP2 or TAT1 or BAP3 or GAP1 or TAT2 | -
r_2082: tryptophan transport | L-tryptophan [cytoplasm] → L-tryptophan [mitochondrion] | several | - | - | -
r_1219_REV: L-tryptophan transport (reversible) | H+ [cytoplasm] + L-tryptophan [cytoplasm] → H+ [extracellular] + L-tryptophan [extracellular] | several | - | BAP2 or TAT1 or BAP3 or GAP1 or TAT2 | -
r_1221: L-tyrosine transport | H+ [vacuole] + L-tyrosine [cytoplasm] → H+ [cytoplasm] + L-tyrosine [vacuole] | several | - | AVT1 | -
r_1223: L-tyrosine transport | H+ [extracellular] + L-tyrosine [extracellular] → H+ [cytoplasm] + L-tyrosine [cytoplasm] | several | - | BAP2 or TAT1 or AGP1 or BAP3 or GAP1 or TAT2 | -
r_2086: tyrosine transport | L-tyrosine [cytoplasm] → L-tyrosine [mitochondrion] | several | - | - | -
r_2087: tyrosine transport | L-tyrosine [cytoplasm] → L-tyrosine [peroxisome] | several | - | - | -
r_2087_REV: tyrosine transport (reversible) | L-tyrosine [peroxisome] → L-tyrosine [cytoplasm] | several | - | - | -
r_1223_REV: L-tyrosine transport (reversible) | H+ [cytoplasm] + L-tyrosine [cytoplasm] → H+ [extracellular] + L-tyrosine [extracellular] | several | - | BAP2 or TAT1 or AGP1 or BAP3 or GAP1 or TAT2 | -
r_1224: L-valine transport | H+ [extracellular] + L-valine [extracellular] → H+ [cytoplasm] + L-valine [cytoplasm] | several | - | BAP2 or TAT1 or AGP1 or BAP3 or GAP1 | -
r_2093: valine transport | L-valine [cytoplasm] → L-valine [mitochondrion] | several | - | - | -
r_2093_REV: valine transport (reversible) | L-valine [mitochondrion] → L-valine [cytoplasm] | several | - | - | -
r_1224_REV: L-valine transport (reversible) | H+ [cytoplasm] + L-valine [cytoplasm] → H+ [extracellular] + L-valine [extracellular] | several | - | BAP2 or TAT1 or AGP1 or BAP3 or GAP1 | -
r_1235: nicotinate transport | nicotinate [extracellular] → nicotinate [cytoplasm] | several | - | TNA1 | -
r_4605: nicotinate transport | H+ [cytoplasm] + nicotinate [cytoplasm] → H+ [mitochondrion] + nicotinate [mitochondrion] | several | - | - | -
r_4605_REV: nicotinate transport (reversible) | H+ [mitochondrion] + nicotinate [mitochondrion] → H+ [cytoplasm] + nicotinate [cytoplasm] | several | - | - | -
r_1235_REV: nicotinate transport (reversible) | nicotinate [cytoplasm] → nicotinate [extracellular] | several | - | TNA1 | -
r_1236: octadecanoate (n-C18:0) transport | stearate [cytoplasm] → stearate [peroxisome] | several | - | PXA2 and PXA1 | -
r_1236_REV: octadecanoate (n-C18:0) transport (reversible) | stearate [peroxisome] → stearate [cytoplasm] | several | - | PXA2 and PXA1 | -
r_3977: stearate [cytoplasm] SLIME rxn | stearate → 0.283475 fatty acid backbone + 0.284483 C18:0 chain | cytoplasm | - | - | -
r_3512: stearate transport, cytoplasm-ER membrane | stearate [cytoplasm] → stearate [endoplasmic reticulum membrane] | several | - | - | -
r_3512_REV: stearate transport, cytoplasm-ER membrane (reversible) | stearate [endoplasmic reticulum membrane] → stearate [cytoplasm] | several | - | - | -
r_3573: octadecanoate (n-C18:0) transport, cytoplasm-lipid particle | stearate [cytoplasm] → stearate [lipid particle] | several | - | - | -
r_3573_REV: octadecanoate (n-C18:0) transport, cytoplasm-lipid particle (reversible) | stearate [lipid particle] → stearate [cytoplasm] | several | - | - | -
r_1981_REV: octadecanoate (n-C18:0) transport (reversible) | stearate [cytoplasm] → stearate [extracellular] | several | - | - | -
r_1981: octadecanoate (n-C18:0) transport | stearate [extracellular] → stearate [cytoplasm] | several | - | - | -
r_3610_REV: stearate transport, cell envelope-cytoplasm (reversible) | stearate [cytoplasm] → stearate [cell envelope] | several | - | - | -
r_3610: stearate transport, cell envelope-cytoplasm | stearate [cell envelope] → stearate [cytoplasm] | several | - | - | -
r_3679_REV: stearate transport, mitochondrial membrane-cytoplasm (reversible) | stearate [cytoplasm] → stearate [mitochondrial membrane] | several | - | - | -
r_3679: stearate transport, mitochondrial membrane-cytoplasm | stearate [mitochondrial membrane] → stearate [cytoplasm] | several | - | - | -
r_1241: pantothenate transport | (R)-pantothenate [extracellular] + H+ [extracellular] → (R)-pantothenate [cytoplasm] + H+ [cytoplasm] | several | - | FEN2 | -
r_1241_REV: pantothenate transport (reversible) | (R)-pantothenate [cytoplasm] + H+ [cytoplasm] → (R)-pantothenate [extracellular] + H+ [extracellular] | several | - | FEN2 | -
r_1249: potassium transport | H+ [extracellular] + potassium [extracellular] → H+ [cytoplasm] + potassium [cytoplasm] | several | - | NHX1 or TRK1 | -
r_1249_REV: potassium transport (reversible) | H+ [cytoplasm] + potassium [cytoplasm] → H+ [extracellular] + potassium [extracellular] | several | - | NHX1 or TRK1 | -
r_4167_REV: Vacuolar cation-chloride cotransporter 1 (Vacuolar homolog of CCC family protein 1) (reversible) | potassium [cytoplasm] + sodium [cytoplasm] + chloride [cytoplasm] → sodium [vacuole] + potassium [vacuole] + chloride [vacuole] | several | 3.6.3.7 | VHC1 | -
r_4167: Vacuolar cation-chloride cotransporter 1 (Vacuolar homolog of CCC family protein 1) | sodium [vacuole] + potassium [vacuole] + chloride [vacuole] → potassium [cytoplasm] + sodium [cytoplasm] + chloride [cytoplasm] | several | 3.6.3.7 | VHC1 | -
r_4263_REV: Anion/proton exchange transporter GEF1 (CLC protein GEF1) (ClC-A) (ClC-Y1) (Voltage-gated chloride channel) [Cleaved into: GEF1 N-terminal; GEF1 C-terminal] (reversible) | chloride [cytoplasm] → chloride [Golgi] | several | - | GEF1 | -
r_4263: Anion/proton exchange transporter GEF1 (CLC protein GEF1) (ClC-A) (ClC-Y1) (Voltage-gated chloride channel) [Cleaved into: GEF1 N-terminal; GEF1 C-terminal] | chloride [Golgi] → chloride [cytoplasm] | several | - | GEF1 | -
r_4588_REV: chloride transport (reversible) | chloride [cytoplasm] → chloride [extracellular] | several | - | BOR1 | -
r_4588: chloride transport | chloride [extracellular] → chloride [cytoplasm] | several | - | BOR1 | -
r_1260: spermidine transport | H+ [cytoplasm] + spermidine [extracellular] → H+ [extracellular] + spermidine [cytoplasm] | several | - | AGP2 or DUR3 or GAP1 or TPO1 or SAM3 | -
r_1261: spermidine transport | H+ [vacuole] + spermidine [cytoplasm] → H+ [cytoplasm] + spermidine [vacuole] | several | - | TPO1 | -
r_1261_REV: spermidine transport (reversible) | H+ [cytoplasm] + spermidine [vacuole] → H+ [vacuole] + spermidine [cytoplasm] | several | - | TPO1 | -
r_1260_REV: spermidine transport (reversible) | H+ [extracellular] + spermidine [cytoplasm] → H+ [cytoplasm] + spermidine [extracellular] | several | - | AGP2 or DUR3 or GAP1 or TPO1 or SAM3 | -
r_1262: spermine transport | H+ [cytoplasm] + spermine [extracellular] → H+ [extracellular] + spermine [cytoplasm] | several | - | TPO2 or TPO1 or KLLA0_E03829g | -
r_1263: spermine transport | H+ [vacuole] + spermine [cytoplasm] → H+ [cytoplasm] + spermine [vacuole] | several | - | TPO2 or TPO1 or KLLA0_E03829g | -
r_1263_REV: spermine transport (reversible) | H+ [cytoplasm] + spermine [vacuole] → H+ [vacuole] + spermine [cytoplasm] | several | - | TPO2 or TPO1 or KLLA0_E03829g | -
r_1262_REV: spermine transport (reversible) | H+ [extracellular] + spermine [cytoplasm] → H+ [cytoplasm] + spermine [extracellular] | several | - | TPO2 or TPO1 or KLLA0_E03829g | -
r_1268: taurine transport | taurine [cytoplasm] → taurine [extracellular] | several | - | - | -
r_1268_REV: taurine transport (reversible) | taurine [extracellular] → taurine [cytoplasm] | several | - | - | -
r_2079: trehalose transporter | H+ [cytoplasm] + trehalose [cytoplasm] → H+ [extracellular] + trehalose [extracellular] | several | - | MAL11 | -
r_2079_REV: trehalose transporter (reversible) | H+ [extracellular] + trehalose [extracellular] → H+ [cytoplasm] + trehalose [cytoplasm] | several | - | MAL11 | -
r_2080: trehalose vacuolar transport | trehalose [cytoplasm] → trehalose [vacuole] | several | - | - | -
r_2080_REV: trehalose vacuolar transport (reversible) | trehalose [vacuole] → trehalose [cytoplasm] | several | - | - | -
r_3348: inositolphosphotransferase (PI (1-16:0, 2-16:1) MIPC-A (C24)) | mannosylinositol phosphorylceramide A (C24) [Golgi] + 1-phosphatidyl-1D-myo-inositol (1-16:0, 2-16:1) [Golgi membrane] → inositol phosphomannosylinositol phosphoceramide A (C24) [Golgi] + diglyceride (1-16:0, 2-16:1) [Golgi membrane] | several | 2.-.-.- | IPT1 | -
r_3349: inositolphosphotransferase (PI (1-16:1, 2-16:1) MIPC-A (C24)) | mannosylinositol phosphorylceramide A (C24) [Golgi] + 1-phosphatidyl-1D-myo-inositol (1-16:1, 2-16:1) [Golgi membrane] → inositol phosphomannosylinositol phosphoceramide A (C24) [Golgi] + diglyceride (1-16:1, 2-16:1) [Golgi membrane] | several | 2.-.-.- | IPT1 | -
r_3351: inositolphosphotransferase (PI (1-18:1, 2-16:1) MIPC-A (C24)) | mannosylinositol phosphorylceramide A (C24) [Golgi] + 1-phosphatidyl-1D-myo-inositol (1-18:1, 2-16:1) [Golgi membrane] → inositol phosphomannosylinositol phosphoceramide A (C24) [Golgi] + diglyceride (1-18:1, 2-16:1) [Golgi membrane] | several | 2.-.-.- | IPT1 | -
r_3352: inositolphosphotransferase (PI (1-16:0, 2-18:1) MIPC-A (C24)) | mannosylinositol phosphorylceramide A (C24) [Golgi] + 1-phosphatidyl-1D-myo-inositol (1-16:0, 2-18:1) [Golgi membrane] → inositol phosphomannosylinositol phosphoceramide A (C24) [Golgi] + diglyceride (1-16:0, 2-18:1) [Golgi membrane] | several | 2.-.-.- | IPT1 | -
r_3353: inositolphosphotransferase (PI (1-16:1, 2-18:1) MIPC-A (C24)) | mannosylinositol phosphorylceramide A (C24) [Golgi] + 1-phosphatidyl-1D-myo-inositol (1-16:1, 2-18:1) [Golgi membrane] → inositol phosphomannosylinositol phosphoceramide A (C24) [Golgi] + diglyceride (1-16:1, 2-18:1) [Golgi membrane] | several | 2.-.-.- | IPT1 | -
r_3355: inositolphosphotransferase (PI (1-18:1, 2-18:1) MIPC-A (C24)) | mannosylinositol phosphorylceramide A (C24) [Golgi] + 1-phosphatidyl-1D-myo-inositol (1-18:1, 2-18:1) [Golgi membrane] → inositol phosphomannosylinositol phosphoceramide A (C24) [Golgi] + diglyceride (1-18:1, 2-18:1) [Golgi membrane] | several | 2.-.-.- | IPT1 | -
r_3356: inositolphosphotransferase (PI (1-16:0, 2-16:1) MIPC-A (C26)) | mannosylinositol phosphorylceramide A (C26) [Golgi] + 1-phosphatidyl-1D-myo-inositol (1-16:0, 2-16:1) [Golgi membrane] → inositol phosphomannosylinositol phosphoceramide A (C26) [Golgi] + diglyceride (1-16:0, 2-16:1) [Golgi membrane] | several | 2.-.-.- | IPT1 | -
r_3357: inositolphosphotransferase (PI (1-16:1, 2-16:1) MIPC-A (C26)) | mannosylinositol phosphorylceramide A (C26) [Golgi] + 1-phosphatidyl-1D-myo-inositol (1-16:1, 2-16:1) [Golgi membrane] → inositol phosphomannosylinositol phosphoceramide A (C26) [Golgi] + diglyceride (1-16:1, 2-16:1) [Golgi membrane] | several | 2.-.-.- | IPT1 | -
r_3359: inositolphosphotransferase (PI (1-18:1, 2-16:1) MIPC-A (C26)) | mannosylinositol phosphorylceramide A (C26) [Golgi] + 1-phosphatidyl-1D-myo-inositol (1-18:1, 2-16:1) [Golgi membrane] → inositol phosphomannosylinositol phosphoceramide A (C26) [Golgi] + diglyceride (1-18:1, 2-16:1) [Golgi membrane] | several | 2.-.-.- | IPT1 | -
r_3360: inositolphosphotransferase (PI (1-16:0, 2-18:1) MIPC-A (C26)) | mannosylinositol phosphorylceramide A (C26) [Golgi] + 1-phosphatidyl-1D-myo-inositol (1-16:0, 2-18:1) [Golgi membrane] → inositol phosphomannosylinositol phosphoceramide A (C26) [Golgi] + diglyceride (1-16:0, 2-18:1) [Golgi membrane] | several | 2.-.-.- | IPT1 | -
r_3361: inositolphosphotransferase (PI (1-16:1, 2-18:1) MIPC-A (C26)) | mannosylinositol phosphorylceramide A (C26) [Golgi] + 1-phosphatidyl-1D-myo-inositol (1-16:1, 2-18:1) [Golgi membrane] → inositol phosphomannosylinositol phosphoceramide A (C26) [Golgi] + diglyceride (1-16:1, 2-18:1) [Golgi membrane] | several | 2.-.-.- | IPT1 | -
r_3363: inositolphosphotransferase (PI (1-18:1, 2-18:1) MIPC-A (C26)) | mannosylinositol phosphorylceramide A (C26) [Golgi] + 1-phosphatidyl-1D-myo-inositol (1-18:1, 2-18:1) [Golgi membrane] → inositol phosphomannosylinositol phosphoceramide A (C26) [Golgi] + diglyceride (1-18:1, 2-18:1) [Golgi membrane] | several | 2.-.-.- | IPT1 | -
r_3364: inositolphosphotransferase (PI (1-16:0, 2-16:1) MIPC-B' (C24)) | mannosylinositol phosphorylceramide B' (C24) [Golgi] + 1-phosphatidyl-1D-myo-inositol (1-16:0, 2-16:1) [Golgi membrane] → inositol phosphomannosylinositol phosphoceramide B' (C24) [Golgi] + diglyceride (1-16:0, 2-16:1) [Golgi membrane] | several | 2.-.-.- | IPT1 | -
r_3365: inositolphosphotransferase (PI (1-16:1, 2-16:1) MIPC-B' (C24)) | mannosylinositol phosphorylceramide B' (C24) [Golgi] + 1-phosphatidyl-1D-myo-inositol (1-16:1, 2-16:1) [Golgi membrane] → inositol phosphomannosylinositol phosphoceramide B' (C24) [Golgi] + diglyceride (1-16:1, 2-16:1) [Golgi membrane] | several | 2.-.-.- | IPT1 | -
r_3367: inositolphosphotransferase (PI (1-18:1, 2-16:1) MIPC-B' (C24)) | mannosylinositol phosphorylceramide B' (C24) [Golgi] + 1-phosphatidyl-1D-myo-inositol (1-18:1, 2-16:1) [Golgi membrane] → inositol phosphomannosylinositol phosphoceramide B' (C24) [Golgi] + diglyceride (1-18:1, 2-16:1) [Golgi membrane] | several | 2.-.-.- | IPT1 | -
r_3368: inositolphosphotransferase (PI (1-16:0, 2-18:1) MIPC-B' (C24)) | mannosylinositol phosphorylceramide B' (C24) [Golgi] + 1-phosphatidyl-1D-myo-inositol (1-16:0, 2-18:1) [Golgi membrane] → inositol phosphomannosylinositol phosphoceramide B' (C24) [Golgi] + diglyceride (1-16:0, 2-18:1) [Golgi membrane] | several | 2.-.-.- | IPT1 | -
r_3369: inositolphosphotransferase (PI (1-16:1, 2-18:1) MIPC-B' (C24)) | mannosylinositol phosphorylceramide B' (C24) [Golgi] + 1-phosphatidyl-1D-myo-inositol (1-16:1, 2-18:1) [Golgi membrane] → inositol phosphomannosylinositol phosphoceramide B' (C24) [Golgi] + diglyceride (1-16:1, 2-18:1) [Golgi membrane] | several | 2.-.-.- | IPT1 | -
r_3371: inositolphosphotransferase (PI (1-18:1, 2-18:1) MIPC-B' (C24)) | mannosylinositol phosphorylceramide B' (C24) [Golgi] + 1-phosphatidyl-1D-myo-inositol (1-18:1, 2-18:1) [Golgi membrane] → inositol phosphomannosylinositol phosphoceramide B' (C24) [Golgi] + diglyceride (1-18:1, 2-18:1) [Golgi membrane] | several | 2.-.-.- | IPT1 | -
r_3372: inositolphosphotransferase (PI (1-16:0, 2-16:1) MIPC-B' (C26)) | mannosylinositol phosphorylceramide B' (C26) [Golgi] + 1-phosphatidyl-1D-myo-inositol (1-16:0, 2-16:1) [Golgi membrane] → inositol phosphomannosylinositol phosphoceramide B' (C26) [Golgi] + diglyceride (1-16:0, 2-16:1) [Golgi membrane] | several | 2.-.-.- | IPT1 | -
r_3373: inositolphosphotransferase (PI (1-16:1, 2-16:1) MIPC-B' (C26)) | mannosylinositol phosphorylceramide B' (C26) [Golgi] + 1-phosphatidyl-1D-myo-inositol (1-16:1, 2-16:1) [Golgi membrane] → inositol phosphomannosylinositol phosphoceramide B' (C26) [Golgi] + diglyceride (1-16:1, 2-16:1) [Golgi membrane] | several | 2.-.-.- | IPT1 | -
r_3375: inositolphosphotransferase (PI (1-18:1, 2-16:1) MIPC-B' (C26)) | mannosylinositol phosphorylceramide B' (C26) [Golgi] + 1-phosphatidyl-1D-myo-inositol (1-18:1, 2-16:1) [Golgi membrane] → inositol phosphomannosylinositol phosphoceramide B' (C26) [Golgi] + diglyceride (1-18:1, 2-16:1) [Golgi membrane] | several | 2.-.-.- | IPT1 | -
r_3376: inositolphosphotransferase (PI (1-16:0, 2-18:1) MIPC-B' (C26)) | mannosylinositol phosphorylceramide B' (C26) [Golgi] + 1-phosphatidyl-1D-myo-inositol (1-16:0, 2-18:1) [Golgi membrane] → inositol phosphomannosylinositol phosphoceramide B' (C26) [Golgi] + diglyceride (1-16:0, 2-18:1) [Golgi membrane] | several | 2.-.-.- | IPT1 | -
r_3377: inositolphosphotransferase (PI (1-16:1, 2-18:1) MIPC-B' (C26)) | mannosylinositol phosphorylceramide B' (C26) [Golgi] + 1-phosphatidyl-1D-myo-inositol (1-16:1, 2-18:1) [Golgi membrane] → inositol phosphomannosylinositol phosphoceramide B' (C26) [Golgi] + diglyceride (1-16:1, 2-18:1) [Golgi membrane] | several | 2.-.-.- | IPT1 | -
r_3379: inositolphosphotransferase (PI (1-18:1, 2-18:1) MIPC-B' (C26)) | mannosylinositol phosphorylceramide B' (C26) [Golgi] + 1-phosphatidyl-1D-myo-inositol (1-18:1, 2-18:1) [Golgi membrane] → inositol phosphomannosylinositol phosphoceramide B' (C26) [Golgi] + diglyceride (1-18:1, 2-18:1) [Golgi membrane] | several | 2.-.-.- | IPT1 | -
r_3380: inositolphosphotransferase (PI (1-16:0, 2-16:1) MIPC-B (C24)) | mannosylinositol phosphorylceramide B (C24) [Golgi] + 1-phosphatidyl-1D-myo-inositol (1-16:0, 2-16:1) [Golgi membrane] → inositol phosphomannosylinositol phosphoceramide B (C24) [Golgi] + diglyceride (1-16:0, 2-16:1) [Golgi membrane] | several | 2.-.-.- | IPT1 | -
r_3381: inositolphosphotransferase (PI (1-16:1, 2-16:1) MIPC-B (C24)) | mannosylinositol phosphorylceramide B (C24) [Golgi] + 1-phosphatidyl-1D-myo-inositol (1-16:1, 2-16:1) [Golgi membrane] → inositol phosphomannosylinositol phosphoceramide B (C24) [Golgi] + diglyceride (1-16:1, 2-16:1) [Golgi membrane] | several | 2.-.-.- | IPT1 | -
r_3383: inositolphosphotransferase (PI (1-18:1, 2-16:1) MIPC-B (C24)) | mannosylinositol phosphorylceramide B (C24) [Golgi] + 1-phosphatidyl-1D-myo-inositol (1-18:1, 2-16:1) [Golgi membrane] → inositol phosphomannosylinositol phosphoceramide B (C24) [Golgi] + diglyceride (1-18:1, 2-16:1) [Golgi membrane] | several | 2.-.-.- | IPT1 | -
r_3384: inositolphosphotransferase (PI (1-16:0, 2-18:1) MIPC-B (C24)) | mannosylinositol phosphorylceramide B (C24) [Golgi] + 1-phosphatidyl-1D-myo-inositol (1-16:0, 2-18:1) [Golgi membrane] → inositol phosphomannosylinositol phosphoceramide B (C24) [Golgi] + diglyceride (1-16:0, 2-18:1) [Golgi membrane] | several | 2.-.-.- | IPT1 | -
r_3385: inositolphosphotransferase (PI (1-16:1, 2-18:1) MIPC-B (C24)) | mannosylinositol phosphorylceramide B (C24) [Golgi] + 1-phosphatidyl-1D-myo-inositol (1-16:1, 2-18:1) [Golgi membrane] → inositol phosphomannosylinositol phosphoceramide B (C24) [Golgi] + diglyceride (1-16:1, 2-18:1) [Golgi membrane] | several | 2.-.-.- | IPT1 | -
r_3387: inositolphosphotransferase (PI (1-18:1, 2-18:1) MIPC-B (C24)) | mannosylinositol phosphorylceramide B (C24) [Golgi] + 1-phosphatidyl-1D-myo-inositol (1-18:1, 2-18:1) [Golgi membrane] → inositol phosphomannosylinositol phosphoceramide B (C24) [Golgi] + diglyceride (1-18:1, 2-18:1) [Golgi membrane] | several | 2.-.-.- | IPT1 | -
r_3388: inositolphosphotransferase (PI (1-16:0, 2-16:1) MIPC-B (C26)) | mannosylinositol phosphorylceramide B (C26) [Golgi] + 1-phosphatidyl-1D-myo-inositol (1-16:0, 2-16:1) [Golgi membrane] → inositol phosphomannosylinositol phosphoceramide B (C26) [Golgi] + diglyceride (1-16:0, 2-16:1) [Golgi membrane] | several | 2.-.-.- | IPT1 | -
r_3389: inositolphosphotransferase (PI (1-16:1, 2-16:1) MIPC-B (C26)) | mannosylinositol phosphorylceramide B (C26) [Golgi] + 1-phosphatidyl-1D-myo-inositol (1-16:1, 2-16:1) [Golgi membrane] → inositol phosphomannosylinositol phosphoceramide B (C26) [Golgi] + diglyceride (1-16:1, 2-16:1) [Golgi membrane] | several | 2.-.-.- | IPT1 | -
r_3391: inositolphosphotransferase (PI (1-18:1, 2-16:1) MIPC-B (C26)) | mannosylinositol phosphorylceramide B (C26) [Golgi] + 1-phosphatidyl-1D-myo-inositol (1-18:1, 2-16:1) [Golgi membrane] → inositol phosphomannosylinositol phosphoceramide B (C26) [Golgi] + diglyceride (1-18:1, 2-16:1) [Golgi membrane] | several | 2.-.-.- | IPT1 | -
r_3392: inositolphosphotransferase (PI (1-16:0, 2-18:1) MIPC-B (C26)) | mannosylinositol phosphorylceramide B (C26) [Golgi] + 1-phosphatidyl-1D-myo-inositol (1-16:0, 2-18:1) [Golgi membrane] → inositol phosphomannosylinositol phosphoceramide B (C26) [Golgi] + diglyceride (1-16:0, 2-18:1) [Golgi membrane] | several | 2.-.-.- | IPT1 | -
r_3393: inositolphosphotransferase (PI (1-16:1, 2-18:1) MIPC-B (C26)) | mannosylinositol phosphorylceramide B (C26) [Golgi] + 1-phosphatidyl-1D-myo-inositol (1-16:1, 2-18:1) [Golgi membrane] → inositol phosphomannosylinositol phosphoceramide B (C26) [Golgi] + diglyceride (1-16:1, 2-18:1) [Golgi membrane] | several | 2.-.-.- | IPT1 | -
r_3395: inositolphosphotransferase (PI (1-18:1, 2-18:1) MIPC-B (C26)) | mannosylinositol phosphorylceramide B (C26) [Golgi] + 1-phosphatidyl-1D-myo-inositol (1-18:1, 2-18:1) [Golgi membrane] → inositol phosphomannosylinositol phosphoceramide B (C26) [Golgi] + diglyceride (1-18:1, 2-18:1) [Golgi membrane] | several | 2.-.-.- | IPT1 | -
r_3396: inositolphosphotransferase (PI (1-16:0, 2-16:1) MIPC-C (C24)) | mannosylinositol phosphorylceramide C (C24) [Golgi] + 1-phosphatidyl-1D-myo-inositol (1-16:0, 2-16:1) [Golgi membrane] → inositol phosphomannosylinositol phosphoceramide C (C24) [Golgi] + diglyceride (1-16:0, 2-16:1) [Golgi membrane] | several | 2.-.-.- | IPT1 | -
r_3397: inositolphosphotransferase (PI (1-16:1, 2-16:1) MIPC-C (C24)) | mannosylinositol phosphorylceramide C (C24) [Golgi] + 1-phosphatidyl-1D-myo-inositol (1-16:1, 2-16:1) [Golgi membrane] → inositol phosphomannosylinositol phosphoceramide C (C24) [Golgi] + diglyceride (1-16:1, 2-16:1) [Golgi membrane] | several | 2.-.-.- | IPT1 | -
r_3399: inositolphosphotransferase (PI (1-18:1, 2-16:1) MIPC-C (C24)) | mannosylinositol phosphorylceramide C (C24) [Golgi] + 1-phosphatidyl-1D-myo-inositol (1-18:1, 2-16:1) [Golgi membrane] → inositol phosphomannosylinositol phosphoceramide C (C24) [Golgi] + diglyceride (1-18:1, 2-16:1) [Golgi membrane] | several | 2.-.-.- | IPT1 | -
r_3400: inositolphosphotransferase (PI (1-16:0, 2-18:1) MIPC-C (C24)) | mannosylinositol phosphorylceramide C (C24) [Golgi] + 1-phosphatidyl-1D-myo-inositol (1-16:0, 2-18:1) [Golgi membrane] → inositol phosphomannosylinositol phosphoceramide C (C24) [Golgi] + diglyceride (1-16:0, 2-18:1) [Golgi membrane] | several | 2.-.-.- | IPT1 | -
r_3401: inositolphosphotransferase (PI (1-16:1, 2-18:1) MIPC-C (C24)) | mannosylinositol phosphorylceramide C (C24) [Golgi] + 1-phosphatidyl-1D-myo-inositol (1-16:1, 2-18:1) [Golgi membrane] → inositol phosphomannosylinositol phosphoceramide C (C24) [Golgi] + diglyceride (1-16:1, 2-18:1) [Golgi membrane] | several | 2.-.-.- | IPT1 | -
r_3403: inositolphosphotransferase (PI (1-18:1, 2-18:1) MIPC-C (C24)) | mannosylinositol phosphorylceramide C (C24) [Golgi] + 1-phosphatidyl-1D-myo-inositol (1-18:1, 2-18:1) [Golgi membrane] → inositol phosphomannosylinositol phosphoceramide C (C24) [Golgi] + diglyceride (1-18:1, 2-18:1) [Golgi membrane] | several | 2.-.-.- | IPT1 | -
r_3404: inositolphosphotransferase (PI (1-16:0, 2-16:1) MIPC-C (C26)) | mannosylinositol phosphorylceramide C (C26) [Golgi] + 1-phosphatidyl-1D-myo-inositol (1-16:0, 2-16:1) [Golgi membrane] → inositol phosphomannosylinositol phosphoceramide C (C26) [Golgi] + diglyceride (1-16:0, 2-16:1) [Golgi membrane] | several | 2.-.-.- | IPT1 | -
r_3405: inositolphosphotransferase (PI (1-16:1, 2-16:1) MIPC-C (C26)) | mannosylinositol phosphorylceramide C (C26) [Golgi] + 1-phosphatidyl-1D-myo-inositol (1-16:1, 2-16:1) [Golgi membrane] → inositol phosphomannosylinositol phosphoceramide C (C26) [Golgi] + diglyceride (1-16:1, 2-16:1) [Golgi membrane] | several | 2.-.-.- | IPT1 | -
r_3407: inositolphosphotransferase (PI (1-18:1, 2-16:1) MIPC-C (C26)) | mannosylinositol phosphorylceramide C (C26) [Golgi] + 1-phosphatidyl-1D-myo-inositol (1-18:1, 2-16:1) [Golgi membrane] → inositol phosphomannosylinositol phosphoceramide C (C26) [Golgi] + diglyceride (1-18:1, 2-16:1) [Golgi membrane] | several | 2.-.-.- | IPT1 | -
r_3408: inositolphosphotransferase (PI (1-16:0, 2-18:1) MIPC-C (C26)) | mannosylinositol phosphorylceramide C (C26) [Golgi] + 1-phosphatidyl-1D-myo-inositol (1-16:0, 2-18:1) [Golgi membrane] → inositol phosphomannosylinositol phosphoceramide C (C26) [Golgi] + diglyceride (1-16:0, 2-18:1) [Golgi membrane] | several | 2.-.-.- | IPT1 | -
r_3409: inositolphosphotransferase (PI (1-16:1, 2-18:1) MIPC-C (C26)) | mannosylinositol phosphorylceramide C (C26) [Golgi] + 1-phosphatidyl-1D-myo-inositol (1-16:1, 2-18:1) [Golgi membrane] → inositol phosphomannosylinositol phosphoceramide C (C26) [Golgi] + diglyceride (1-16:1, 2-18:1) [Golgi membrane] | several | 2.-.-.- | IPT1 | -
r_3411: inositolphosphotransferase (PI (1-18:1, 2-18:1) MIPC-C (C26)) | mannosylinositol phosphorylceramide C (C26) [Golgi] + 1-phosphatidyl-1D-myo-inositol (1-18:1, 2-18:1) [Golgi membrane] → inositol phosphomannosylinositol phosphoceramide C (C26) [Golgi] + diglyceride (1-18:1, 2-18:1) [Golgi membrane] | several | 2.-.-.- | IPT1 | -
r_3412: inositolphosphotransferase (PI (1-16:0, 2-16:1) MIPC-D (C24)) | mannosylinositol phosphorylceramide D (C24) [Golgi] + 1-phosphatidyl-1D-myo-inositol (1-16:0, 2-16:1) [Golgi membrane] → inositol phosphomannosylinositol phosphoceramide D (C24) [Golgi] + diglyceride (1-16:0, 2-16:1) [Golgi membrane] | several | 2.-.-.- | IPT1 | -
r_3413: inositolphosphotransferase (PI (1-16:1, 2-16:1) MIPC-D (C24)) | mannosylinositol phosphorylceramide D (C24) [Golgi] + 1-phosphatidyl-1D-myo-inositol (1-16:1, 2-16:1) [Golgi membrane] → inositol phosphomannosylinositol phosphoceramide D (C24) [Golgi] + diglyceride (1-16:1, 2-16:1) [Golgi membrane] | several | 2.-.-.- | IPT1 | -
r_3415: inositolphosphotransferase (PI (1-18:1, 2-16:1) MIPC-D (C24)) | mannosylinositol phosphorylceramide D (C24) [Golgi] + 1-phosphatidyl-1D-myo-inositol (1-18:1, 2-16:1) [Golgi membrane] → inositol phosphomannosylinositol phosphoceramide D (C24) [Golgi] + diglyceride (1-18:1, 2-16:1) [Golgi membrane] | several | 2.-.-.- | IPT1 | -
r_3416: inositolphosphotransferase (PI (1-16:0, 2-18:1) MIPC-D (C24)) | mannosylinositol phosphorylceramide D (C24) [Golgi] + 1-phosphatidyl-1D-myo-inositol (1-16:0, 2-18:1) [Golgi membrane] → inositol phosphomannosylinositol phosphoceramide D (C24) [Golgi] + diglyceride (1-16:0, 2-18:1) [Golgi membrane] | several | 2.-.-.- | IPT1 | -
r_3417: inositolphosphotransferase (PI (1-16:1, 2-18:1) MIPC-D (C24)) | mannosylinositol phosphorylceramide D (C24) [Golgi] + 1-phosphatidyl-1D-myo-inositol (1-16:1, 2-18:1) [Golgi membrane] → inositol phosphomannosylinositol phosphoceramide D (C24) [Golgi] + diglyceride (1-16:1, 2-18:1) [Golgi membrane] | several | 2.-.-.- | IPT1 | -
r_3419: inositolphosphotransferase (PI (1-18:1, 2-18:1) MIPC-D (C24)) | mannosylinositol phosphorylceramide D (C24) [Golgi] + 1-phosphatidyl-1D-myo-inositol (1-18:1, 2-18:1) [Golgi membrane] → inositol phosphomannosylinositol phosphoceramide D (C24) [Golgi] + diglyceride (1-18:1, 2-18:1) [Golgi membrane] | several | 2.-.-.- | IPT1 | -
r_3420: inositolphosphotransferase (PI (1-16:0, 2-16:1) MIPC-D (C26)) | mannosylinositol phosphorylceramide D (C26) [Golgi] + 1-phosphatidyl-1D-myo-inositol (1-16:0, 2-16:1) [Golgi membrane] → inositol phosphomannosylinositol phosphoceramide D (C26) [Golgi] + diglyceride (1-16:0, 2-16:1) [Golgi membrane] | several | 2.-.-.- | IPT1 | -
r_3421: inositolphosphotransferase (PI (1-16:1, 2-16:1) MIPC-D (C26)) | mannosylinositol phosphorylceramide D (C26) [Golgi] + 1-phosphatidyl-1D-myo-inositol (1-16:1, 2-16:1) [Golgi membrane] → inositol phosphomannosylinositol phosphoceramide D (C26) [Golgi] + diglyceride (1-16:1, 2-16:1) [Golgi membrane] | several | 2.-.-.- | IPT1 | -